Metabolism and regulation (part 1 of 2)

Organism: Brassica juncea
Source: Plant Reactome R-BJU-2744345; GO: metabolic process (GO:0008152)

Inferred computationally, by protein orthology, from the curated rice pathway; names of forms and residue numbers follow that pathway's proteins.

Sub-pathways:
- Generation of precursor metabolites and energy
- Amino acid metabolism
- Amine and polyamine biosynthesis
- Carbohydrate metabolism
- Cofactor biosyntheses
- Detoxification
- Hormone signaling, transport, and metabolism
- Secondary metabolism
- Fatty acid and lipid metabolism
- Inorganic nutrients metabolism
- Nucleotide metabolism
- Photorespiration

Participating genes (sub-pathways included) (2141): BjuA01g00010S, BjuA01g00230S, BjuA01g00600S, BjuA01g00760S, BjuA01g01450S, BjuA01g01530S, BjuA01g01630S, BjuA01g01670S, BjuA01g01740S, BjuA01g01760S, BjuA01g01780S, BjuA01g02290S, BjuA01g02910S, BjuA01g03150S, BjuA01g03610S, BjuA01g03740S, BjuA01g04170S, BjuA01g04800S, BjuA01g05200S, BjuA01g05270S, BjuA01g05360S, BjuA01g06420S, BjuA01g06810S, BjuA01g06830S, BjuA01g07590S, BjuA01g08030S, BjuA01g08540S, BjuA01g09510S, BjuA01g09520S, BjuA01g10050S, BjuA01g10290S, BjuA01g10870S, BjuA01g11500S, BjuA01g12280S, BjuA01g12870S, BjuA01g12880S, BjuA01g13000S, BjuA01g13580S, BjuA01g13850S, BjuA01g14060S, BjuA01g14830S, BjuA01g15250S, BjuA01g15530S, BjuA01g16260S, BjuA01g16290S, BjuA01g17110S, BjuA01g21810S, BjuA01g22310S, BjuA01g22730S, BjuA01g23200S, BjuA01g24210S, BjuA01g24320S, BjuA01g24330S, BjuA01g24880S, BjuA01g25100S, BjuA01g25430S, BjuA01g25470S, BjuA01g25810S, BjuA01g25870S, BjuA01g26200S, BjuA01g26560S, BjuA01g26590S, BjuA01g26810S, BjuA01g28700S, BjuA01g28740S, BjuA01g29020S, BjuA01g29290S, BjuA01g29390S, BjuA01g30320S, BjuA01g30510S, BjuA01g30660S, BjuA01g30700S, BjuA01g30920S, BjuA01g31370S, BjuA01g31630S, BjuA01g32250S, BjuA01g32620S, BjuA01g33870S, BjuA01g34360S, BjuA01g35460S, BjuA01g35670S, BjuA01g35760S, BjuA01g35830S, BjuA01g36150S, BjuA01g36200S, BjuA01g36360S, BjuA01g36400S, BjuA01g37890S, BjuA01g38620S, BjuA01g38730S, BjuA01g39020S, BjuA01g39270S, BjuA01g39360S, BjuA01g39460S, BjuA01g39580S, BjuA01g39810S, BjuA01g39830S, BjuA01g40320S, BjuA01g40370S, BjuA01g40380S, BjuA01g40780S, BjuA01g40850S, BjuA01g41180S, BjuA01g41770S, BjuA01g41780S, BjuA01g41970S, BjuA01g42670S, BjuA01g42730S, BjuA01g43080S, BjuA02g00040S, BjuA02g00130S, BjuA02g00510S, BjuA02g03030S, BjuA02g03040S, BjuA02g04040S, BjuA02g04190S, BjuA02g04980S, BjuA02g06010S, BjuA02g06580S, BjuA02g07560S, BjuA02g07730S, BjuA02g08470S, BjuA02g09610S, BjuA02g09670S, BjuA02g09820S, BjuA02g09980S, BjuA02g10660S, BjuA02g10710S, BjuA02g10770S, BjuA02g10930S, BjuA02g11050S, BjuA02g11470S, BjuA02g11560S, BjuA02g11710S, BjuA02g13010S, BjuA02g16130S, BjuA02g16370S, BjuA02g17110S, BjuA02g17150S, BjuA02g17890S, BjuA02g18540S, BjuA02g18760S, BjuA02g18790S, BjuA02g18940S, BjuA02g18960S, BjuA02g19080S, BjuA02g19130S, BjuA02g19140S, BjuA02g19540S, BjuA02g19550S, BjuA02g19630S, BjuA02g19730S, BjuA02g19740S, BjuA02g20040S, BjuA02g20790S, BjuA02g21450S, BjuA02g21600S, BjuA02g21830S, BjuA02g21980S, BjuA02g22030S, BjuA02g22950S, BjuA02g23610S, BjuA02g23970S, BjuA02g24490S, BjuA02g24540S, BjuA02g24950S, BjuA02g26940S, BjuA02g26970S, BjuA02g26980S, BjuA02g26990S, BjuA02g27370S, BjuA02g27940S, BjuA02g28460S, BjuA02g29350S, BjuA02g29890S, BjuA02g29950S, BjuA02g30470S, BjuA02g30520S, BjuA02g30580S, BjuA02g31060S, BjuA02g31580S, BjuA02g31950S, BjuA02g32380S, BjuA02g33110S, BjuA02g34050S, BjuA02g34320S, BjuA02g34830S, BjuA02g35160S, BjuA02g35600S, BjuA02g35830S, BjuA02g36760S, BjuA02g37060S, BjuA02g37350S, BjuA02g37450S, BjuA02g37510S, BjuA02g37600S, BjuA02g37740S, BjuA02g37940S, BjuA02g38530S, BjuA02g38820S, BjuA02g39580S, BjuA02g39930S, BjuA02g40700S, BjuA02g41260S, BjuA02g42060S, BjuA02g42210S, BjuA02g42590S, BjuA02g43060S, BjuA02g43080S, BjuA03g01390S, BjuA03g01840S, BjuA03g03200S, BjuA03g03480S, BjuA03g03500S, BjuA03g04180S, BjuA03g04420S, BjuA03g04570S, BjuA03g04810S, BjuA03g05520S, BjuA03g05560S, BjuA03g05830S, BjuA03g06110S, BjuA03g06380S, BjuA03g06580S, BjuA03g06700S, BjuA03g06770S, BjuA03g07240S, BjuA03g07290S, BjuA03g07820S, BjuA03g07950S, BjuA03g08590S, BjuA03g08690S, BjuA03g09700S, BjuA03g09870S, BjuA03g10110S, BjuA03g11000S, BjuA03g11060S, BjuA03g11450S, BjuA03g11730S, BjuA03g12340S, BjuA03g13080S, BjuA03g13260S, BjuA03g14040S, BjuA03g14320S, BjuA03g14550S, BjuA03g14650S, BjuA03g14820S, BjuA03g15600S, BjuA03g16190S, BjuA03g17220S, BjuA03g17290S, BjuA03g17550S, BjuA03g17970S, BjuA03g18430S, BjuA03g18440S, BjuA03g18450S, BjuA03g18600S, BjuA03g19000S, BjuA03g19010S, BjuA03g19620S, BjuA03g20530S, BjuA03g21260S, BjuA03g21340S, BjuA03g21360S, BjuA03g22160S, BjuA03g22380S, BjuA03g22910S, BjuA03g23060S, BjuA03g23070S, BjuA03g23860S, BjuA03g24210S, BjuA03g25100S, BjuA03g25990S, BjuA03g26260S, BjuA03g26700S, BjuA03g27170S, BjuA03g27200S, BjuA03g27720S, BjuA03g28560S, BjuA03g28650S, BjuA03g29980S, BjuA03g30040S, BjuA03g30150S, BjuA03g30280S, BjuA03g30340S, BjuA03g30540S, BjuA03g30660S, BjuA03g30970S, BjuA03g31970S, BjuA03g33960S, BjuA03g34160S, BjuA03g34440S, BjuA03g34450S, BjuA03g34700S, BjuA03g35020S, BjuA03g35080S, BjuA03g35850S, BjuA03g36540S, BjuA03g36790S, BjuA03g37130S, BjuA03g37150S, BjuA03g37250S, BjuA03g37640S, BjuA03g37870S, BjuA03g38120S, BjuA03g38270S, BjuA03g38430S, BjuA03g38990S, BjuA03g39060S, BjuA03g39070S, BjuA03g39970S, BjuA03g41100S, BjuA03g42250S, BjuA03g43050S, BjuA03g43530S, BjuA03g43540S, BjuA03g43880S, BjuA03g44250S, BjuA03g44650S, BjuA03g45210S, BjuA03g45800S, BjuA03g45920S, BjuA03g46700S, BjuA03g46770S, BjuA03g46930S, BjuA03g49110S, BjuA03g49190S, BjuA03g49210S, BjuA03g50580S, BjuA03g50940S, BjuA03g51120S, BjuA03g51460S, BjuA03g51610S, BjuA03g51740S, BjuA03g52010S, BjuA03g52340S, BjuA03g52560S, BjuA03g52570S, BjuA03g53500S, BjuA03g53520S, BjuA03g53790S, BjuA03g53880S, BjuA03g54180S, BjuA03g54470S, BjuA03g54510S, BjuA03g54560S, BjuA03g54610S, BjuA03g55390S, BjuA03g55410S, BjuA03g55440S, BjuA03g55620S, BjuA03g55750S, BjuA03g56350S, BjuA03g56610S, BjuA04g00040S, BjuA04g00140S, BjuA04g00340S, BjuA04g00370S, BjuA04g01700S, BjuA04g01880S, BjuA04g02160S, BjuA04g02210S, BjuA04g02530S, BjuA04g02560S, BjuA04g02780S, BjuA04g03600S, BjuA04g03700S, BjuA04g03810S, BjuA04g03830S, BjuA04g04480S, BjuA04g04680S, BjuA04g04700S, BjuA04g04750S, BjuA04g04850S, BjuA04g05350S, BjuA04g05630S, BjuA04g05640S, BjuA04g06060S, BjuA04g06380S, BjuA04g06980S, BjuA04g07420S, BjuA04g08290S, BjuA04g09040S, BjuA04g09280S, BjuA04g09570S, BjuA04g09600S, BjuA04g10140S, BjuA04g10990S, BjuA04g11180S, BjuA04g11650S, BjuA04g12740S, BjuA04g12760S, BjuA04g13130S, BjuA04g13310S, BjuA04g13550S, BjuA04g13720S, BjuA04g13780S, BjuA04g14100S, BjuA04g14420S, BjuA04g14650S, BjuA04g16510S, BjuA04g17230S, BjuA04g17300S, BjuA04g17680S, BjuA04g17890S, BjuA04g18330S, BjuA04g18730S, BjuA04g19680S, BjuA04g20370S, BjuA04g21690S, BjuA04g22290S, BjuA04g22440S, BjuA04g22750S, BjuA04g23140S, BjuA04g23250S, BjuA04g23460S, BjuA04g23730S, BjuA04g23880S, BjuA04g24130S, BjuA04g24380S, BjuA04g25150S, BjuA04g25160S, BjuA04g25170S, BjuA04g26860S, BjuA04g26910S, BjuA04g27070S, BjuA04g27630S, BjuA04g27870S, BjuA04g27980S, BjuA04g28150S, BjuA04g28380S, BjuA04g28660S, BjuA04g28700S, BjuA04g28750S, BjuA04g29070S, BjuA05g00380S, BjuA05g01220S, BjuA05g02090S, BjuA05g02140S, BjuA05g02820S, BjuA05g03030S, BjuA05g03160S, BjuA05g03260S, BjuA05g03460S, BjuA05g03570S, BjuA05g04300S, BjuA05g04620S, BjuA05g04880S, BjuA05g05460S, BjuA05g05470S, BjuA05g05580S, BjuA05g06500S, BjuA05g07190S, BjuA05g07450S, BjuA05g07480S, BjuA05g07880S, BjuA05g08060S, BjuA05g08770S, BjuA05g08950S, BjuA05g09820S, BjuA05g10260S, BjuA05g10440S, BjuA05g11110S, BjuA05g11470S, BjuA05g11710S, BjuA05g12200S, BjuA05g12840S, BjuA05g13370S, BjuA05g13540S, BjuA05g13810S, BjuA05g14320S, BjuA05g14450S, BjuA05g15330S, BjuA05g15560S, BjuA05g15780S, BjuA05g15920S, BjuA05g16490S, BjuA05g16550S, BjuA05g16610S, BjuA05g16690S, BjuA05g16710S, BjuA05g16800S, BjuA05g17130S, BjuA05g17840S, BjuA05g20490S, BjuA05g21210S, BjuA05g21290S, BjuA05g21410S, BjuA05g21720S, BjuA05g22040S, BjuA05g22450S, BjuA05g22560S, BjuA05g23830S, BjuA05g24000S, BjuA05g24710S, BjuA05g25190S, BjuA05g25540S, BjuA05g25960S, BjuA05g25970S, BjuA05g26400S, BjuA05g27660S, BjuA05g28030S, BjuA05g28500S, BjuA05g28830S, BjuA05g28840S, BjuA05g30200S, BjuA05g30520S, BjuA05g31630S, BjuA05g32120S, BjuA05g32400S, BjuA05g32710S, BjuA05g32750S, BjuA05g32860S, BjuA05g33110S, BjuA05g33540S, BjuA05g33650S, BjuA05g33850S, BjuA05g35390S, BjuA05g35610S, BjuA05g36000S, BjuA05g36990S, BjuA05g37300S, BjuA05g37380S, BjuA05g37870S, BjuA05g38160S, BjuA05g38660S, BjuA05g38810S, BjuA05g38930S, BjuA06g00070S, BjuA06g00490S, BjuA06g00990S, BjuA06g01200S, BjuA06g01380S, BjuA06g01710S, BjuA06g01720S, BjuA06g02030S, BjuA06g02980S, BjuA06g03140S, BjuA06g03520S, BjuA06g03840S, BjuA06g04280S, BjuA06g04620S, BjuA06g04680S, BjuA06g04810S, BjuA06g05430S, BjuA06g05750S, BjuA06g05820S, BjuA06g06160S, BjuA06g06740S, BjuA06g07130S, BjuA06g08040S, BjuA06g08600S, BjuA06g08670S, BjuA06g09570S, BjuA06g09580S, BjuA06g10020S, BjuA06g10100S, BjuA06g10410S, BjuA06g10560S, BjuA06g11170S, BjuA06g11350S, BjuA06g11420S, BjuA06g13030S, BjuA06g13210S, BjuA06g13240S, BjuA06g13400S, BjuA06g13450S, BjuA06g13780S, BjuA06g13980S, BjuA06g14350S, BjuA06g14380S, BjuA06g14730S, BjuA06g15020S, BjuA06g15700S, BjuA06g15720S, BjuA06g16100S, BjuA06g16420S, BjuA06g16770S, BjuA06g17040S, BjuA06g17280S, BjuA06g18530S, BjuA06g18540S, BjuA06g19000S, BjuA06g19460S, BjuA06g19610S, BjuA06g19850S, BjuA06g23960S, BjuA06g25230S, BjuA06g25660S, BjuA06g25790S, BjuA06g27130S, BjuA06g27180S, BjuA06g27650S, BjuA06g28540S, BjuA06g28570S, BjuA06g28740S, BjuA06g29170S, BjuA06g29370S, BjuA06g29500S, BjuA06g29710S, BjuA06g29880S, BjuA06g30260S, BjuA06g30440S, BjuA06g30540S, BjuA06g30650S, BjuA06g31480S, BjuA06g31590S, BjuA06g31950S, BjuA06g32230S, BjuA06g32500S, BjuA06g32740S, BjuA06g32970S, BjuA06g33270S, BjuA06g33540S, BjuA06g33680S, BjuA06g33700S, BjuA06g33870S, BjuA06g34040S, BjuA06g34230S, BjuA06g34350S, BjuA06g34720S, BjuA06g34770S, BjuA06g35730S, BjuA06g36020S, BjuA06g36280S, BjuA06g36710S, BjuA06g37060S, BjuA06g37170S, BjuA06g37280S, BjuA06g37360S, BjuA06g37830S, BjuA06g37840S, BjuA06g37850S, BjuA06g38180S, BjuA06g39150S, BjuA06g39160S, BjuA06g39880S, BjuA06g39940S, BjuA06g40020S, BjuA06g40210S, BjuA06g40840S, BjuA06g40980S, BjuA06g41260S, BjuA06g41600S, BjuA07g00210S, BjuA07g00310S, BjuA07g00410S, BjuA07g00450S, BjuA07g00460S, BjuA07g00480S, BjuA07g00880S, BjuA07g02800S, BjuA07g02990S, BjuA07g04270S, BjuA07g05570S, BjuA07g05800S, BjuA07g06000S, BjuA07g07160S, BjuA07g07350S, BjuA07g07850S, BjuA07g07880S, BjuA07g08130S, BjuA07g08140S, BjuA07g10550S, BjuA07g12070S, BjuA07g12750S, BjuA07g13710S, BjuA07g14460S, BjuA07g14560S, BjuA07g15000S, BjuA07g15180S, BjuA07g15270S, BjuA07g16020S, BjuA07g16300S, BjuA07g16690S, BjuA07g16720S, BjuA07g16750S, BjuA07g16920S, BjuA07g17320S, BjuA07g18090S, BjuA07g18100S, BjuA07g18240S, BjuA07g18970S, BjuA07g19030S, BjuA07g19060S, BjuA07g19120S, BjuA07g19140S, BjuA07g19890S, BjuA07g20350S, BjuA07g20410S, BjuA07g21370S, BjuA07g21700S, BjuA07g22000S, BjuA07g22390S, BjuA07g22770S, BjuA07g22780S, BjuA07g22800S, BjuA07g22920S, BjuA07g23420S, BjuA07g23490S, BjuA07g23650S, BjuA07g24020S, BjuA07g24370S, BjuA07g24580S, BjuA07g24680S, BjuA07g24750S, BjuA07g24820S, BjuA07g24910S, BjuA07g24930S, BjuA07g25100S, BjuA07g25250S, BjuA07g26860S, BjuA07g27390S, BjuA07g27410S, BjuA07g27860S, BjuA07g28010S, BjuA07g29370S, BjuA07g30320S, BjuA07g30460S, BjuA07g30630S, BjuA07g30800S, BjuA07g31330S, BjuA07g31480S, BjuA07g31490S, BjuA07g31660S, BjuA07g31830S, BjuA07g32160S, BjuA07g32380S, BjuA07g32980S, BjuA07g33210S, BjuA07g33390S, BjuA07g34000S, BjuA07g34080S, BjuA07g34160S, BjuA07g34270S, BjuA07g34530S, BjuA07g34670S, BjuA07g34680S, BjuA07g35260S, BjuA07g35690S, BjuA07g35720S, BjuA07g36530S, BjuA07g36860S, BjuA07g36950S, BjuA07g37120S, BjuA07g37130S, BjuA07g37530S, BjuA07g37710S, BjuA07g37720S, BjuA07g37760S, BjuA07g38210S, BjuA07g38330S, BjuA08g00850S, BjuA08g01080S, BjuA08g01350S, BjuA08g01610S, BjuA08g01760S, BjuA08g01930S, BjuA08g02110S, BjuA08g02610S, BjuA08g02640S, BjuA08g02720S, BjuA08g02800S, BjuA08g02910S, BjuA08g03870S, BjuA08g05550S, BjuA08g05840S, BjuA08g06550S, BjuA08g06630S, BjuA08g06990S, BjuA08g07990S, BjuA08g08900S, BjuA08g09830S, BjuA08g11350S, BjuA08g11410S, BjuA08g11680S, BjuA08g11710S, BjuA08g13100S, BjuA08g13710S, BjuA08g14060S, BjuA08g14130S, BjuA08g14360S, BjuA08g14760S, BjuA08g14770S, BjuA08g14970S, BjuA08g15290S, BjuA08g15410S, BjuA08g15490S, BjuA08g15500S, BjuA08g15910S, BjuA08g16330S, BjuA08g16600S, BjuA08g17580S, BjuA08g18140S, BjuA08g18270S, BjuA08g18520S, BjuA08g18640S, BjuA08g19160S, BjuA08g19480S, BjuA08g19820S, BjuA08g19880S, BjuA08g20060S, BjuA08g21760S, BjuA08g22270S, BjuA08g23350S, BjuA08g23420S, BjuA08g23680S, BjuA08g24050S, BjuA08g24610S, BjuA08g24800S, BjuA08g24860S, BjuA08g25030S, BjuA08g25480S, BjuA08g25600S, BjuA08g25660S, BjuA08g26480S, BjuA08g26850S, BjuA08g27110S, BjuA08g27140S, BjuA08g27680S, BjuA08g27760S, BjuA08g28570S, BjuA08g28580S, BjuA08g29270S, BjuA08g29460S, BjuA08g29750S, BjuA08g30850S, BjuA08g30980S, BjuA08g31230S, BjuA09g01420S, BjuA09g01560S, BjuA09g02320S, BjuA09g02740S, BjuA09g02750S, BjuA09g03130S, BjuA09g03250S, BjuA09g03500S, BjuA09g03560S, BjuA09g04700S, BjuA09g04840S, BjuA09g04970S, BjuA09g05140S, BjuA09g05510S, BjuA09g06010S, BjuA09g06190S, BjuA09g06530S, BjuA09g07070S, BjuA09g07080S, BjuA09g07510S, BjuA09g08140S, BjuA09g08520S, BjuA09g08910S, BjuA09g08970S, BjuA09g09300S, BjuA09g09770S, BjuA09g10620S, BjuA09g10930S, BjuA09g11960S, BjuA09g11990S, BjuA09g12000S, BjuA09g12050S, BjuA09g12290S, BjuA09g12700S, BjuA09g12810S, BjuA09g12980S, BjuA09g13000S, BjuA09g14030S, BjuA09g14040S, BjuA09g14550S, BjuA09g16040S, BjuA09g16110S, BjuA09g16540S, BjuA09g16580S, BjuA09g16620S, BjuA09g18030S, BjuA09g18160S, BjuA09g18380S, BjuA09g18870S, BjuA09g18890S, BjuA09g19150S, BjuA09g19160S, BjuA09g19380S, BjuA09g19970S, BjuA09g20180S, BjuA09g20410S, BjuA09g20650S, BjuA09g20660S, BjuA09g21110S, BjuA09g21710S, BjuA09g21760S, BjuA09g22480S, BjuA09g22890S, BjuA09g23190S, BjuA09g23630S, BjuA09g23810S, BjuA09g23890S, BjuA09g24360S, BjuA09g25250S, BjuA09g26040S, BjuA09g26630S, BjuA09g28340S, BjuA09g28890S, BjuA09g29530S, BjuA09g30010S, BjuA09g30200S, BjuA09g31580S, BjuA09g45650S, BjuA09g46410S, BjuA09g46710S, BjuA09g47150S, BjuA09g47790S, BjuA09g48420S, BjuA09g48450S, BjuA09g49100S, BjuA09g49830S, BjuA09g50100S, BjuA09g50330S, BjuA09g50630S, BjuA09g50980S, BjuA09g51000S, BjuA09g51050S, BjuA09g51440S, BjuA09g51960S, BjuA09g52260S, BjuA09g52790S, BjuA09g53590S, BjuA09g54690S, BjuA09g55690S, BjuA09g56620S, BjuA09g56650S, BjuA09g56770S, BjuA09g57140S, BjuA09g57230S, BjuA09g57660S, BjuA09g57970S, BjuA09g58560S, BjuA09g58680S, BjuA09g59010S, BjuA09g59070S, BjuA09g59140S, BjuA09g59690S, BjuA09g59730S, BjuA09g59930S, BjuA09g59950S, BjuA09g60150S, BjuA09g61020S, BjuA09g61140S, BjuA09g61330S, BjuA09g61810S, BjuA09g61840S, BjuA09g61990S, BjuA09g63120S, BjuA09g63150S, BjuA09g63250S, BjuA09g63370S, BjuA09g63670S, BjuA09g63850S, BjuA09g63970S, BjuA09g64170S, BjuA09g64450S, BjuA09g65210S, BjuA09g66040S, BjuA09g66860S, BjuA09g67090S, BjuA09g67630S, BjuA09g67890S, BjuA09g67950S, BjuA09g68530S, BjuA09g70390S, BjuA09g70670S, BjuA09g70980S, BjuA10g00440S, BjuA10g00560S, BjuA10g01640S, BjuA10g02240S, BjuA10g02360S, BjuA10g02400S, BjuA10g02640S, BjuA10g02940S, BjuA10g03050S, BjuA10g04410S, BjuA10g04560S, BjuA10g05190S, BjuA10g05200S, BjuA10g05430S, BjuA10g06450S, BjuA10g06460S, BjuA10g07270S, BjuA10g07950S, BjuA10g08280S, BjuA10g09260S, BjuA10g09680S, BjuA10g10050S, BjuA10g10600S, BjuA10g10610S, BjuA10g10800S, BjuA10g11620S, BjuA10g12210S, BjuA10g12300S, BjuA10g12620S, BjuA10g12730S, BjuA10g13070S, BjuA10g14230S, BjuA10g15210S, BjuA10g15220S, BjuA10g15290S, BjuA10g15350S, BjuA10g15760S, BjuA10g16160S, BjuA10g16420S, BjuA10g16480S, BjuA10g16610S, BjuA10g16630S, BjuA10g16680S, BjuA10g17060S, BjuA10g17510S, BjuA10g17770S, BjuA10g17780S, BjuA10g18660S, BjuA10g19260S, BjuA10g19460S, BjuA10g19620S, BjuA10g19660S, BjuA10g20030S, BjuA10g20260S, BjuA10g20310S, BjuA10g20420S, BjuA10g20640S, BjuA10g20680S, BjuA10g20790S, BjuA10g20830S, BjuA10g21010S, BjuA10g21840S, BjuA10g22450S, BjuA10g22710S, BjuA10g23030S, BjuA10g23060S, BjuA10g23130S, BjuA10g23690S, BjuA10g24850S, BjuA10g24870S, BjuA10g24950S, BjuA10g25020S, BjuA10g25030S, BjuA10g25090S, BjuA10g25170S, BjuA10g25770S, BjuA10g25800S, BjuA10g26560S, BjuA10g26690S, BjuA10g26750S, BjuA10g27240S, BjuA10g27780S, BjuA10g28390S, BjuB01g00200S, BjuB01g00360S, BjuB01g00900S, BjuB01g01510S, BjuB01g01750S, BjuB01g01790S, BjuB01g01930S, BjuB01g02330S, BjuB01g02610S, BjuB01g03750S, BjuB01g03800S, BjuB01g03860S, BjuB01g04970S, BjuB01g05170S, BjuB01g05280S, BjuB01g05350S, BjuB01g05370S, BjuB01g05830S, BjuB01g05870S, BjuB01g06070S, BjuB01g06180S, BjuB01g06230S, BjuB01g06950S, BjuB01g07050S, BjuB01g07390S, BjuB01g07650S, BjuB01g08210S, BjuB01g08800S, BjuB01g08810S, BjuB01g08830S, BjuB01g09960S, BjuB01g10170S, BjuB01g10760S, BjuB01g11100S, BjuB01g11720S, BjuB01g13040S, BjuB01g13200S, BjuB01g13800S, BjuB01g13870S, BjuB01g15010S, BjuB01g15350S, BjuB01g16470S, BjuB01g16740S, BjuB01g17070S, BjuB01g17380S, BjuB01g17620S, BjuB01g18100S, BjuB01g18540S, BjuB01g18590S, BjuB01g18900S, BjuB01g19340S, BjuB01g20700S, BjuB01g21350S, BjuB01g21900S, BjuB01g23200S, BjuB01g25620S, BjuB01g26110S, BjuB01g26180S, BjuB01g26390S, BjuB01g26480S, BjuB01g27200S, BjuB01g28640S, BjuB01g28980S, BjuB01g29890S, BjuB01g31150S, BjuB01g31180S, BjuB01g31240S, BjuB01g31910S, BjuB01g32140S, BjuB01g32310S, BjuB01g32400S, BjuB01g32520S, BjuB01g32740S, BjuB01g32790S, BjuB01g33170S, BjuB01g33510S, BjuB01g36860S, BjuB01g36920S, BjuB01g37480S, BjuB01g38240S, BjuB01g38800S, BjuB01g39860S, BjuB01g39880S, BjuB01g40260S, BjuB01g40590S, BjuB01g42200S, BjuB01g43060S, BjuB01g43450S, BjuB01g43990S, BjuB01g44230S, BjuB01g44740S, BjuB01g45060S, BjuB01g45750S, BjuB01g46080S, BjuB01g46090S, BjuB01g47850S, BjuB01g47990S, BjuB01g48420S, BjuB01g48680S, BjuB01g48790S, BjuB01g48950S, BjuB01g49040S, BjuB01g49060S, BjuB01g49260S, BjuB01g49470S, BjuB01g49760S, BjuB01g49810S, BjuB01g49850S, BjuB01g50100S, BjuB02g01470S, BjuB02g01690S, BjuB02g02660S, BjuB02g02990S, BjuB02g03120S, BjuB02g03130S, BjuB02g03520S, BjuB02g03580S, BjuB02g03630S, BjuB02g03910S, BjuB02g04000S, BjuB02g04060S, BjuB02g05400S, BjuB02g05560S, BjuB02g05700S, BjuB02g05880S, BjuB02g06510S, BjuB02g07160S, BjuB02g07670S, BjuB02g07680S, BjuB02g08550S, BjuB02g08560S, BjuB02g09240S, BjuB02g09360S, BjuB02g09540S, BjuB02g11290S, BjuB02g11550S, BjuB02g11610S, BjuB02g12050S, BjuB02g12260S, BjuB02g12370S, BjuB02g13080S, BjuB02g13230S, BjuB02g13250S, BjuB02g13470S, BjuB02g13790S, BjuB02g15080S, BjuB02g15760S, BjuB02g16550S, BjuB02g18070S, BjuB02g18210S, BjuB02g18320S, BjuB02g18960S, BjuB02g19060S, BjuB02g21090S, BjuB02g21600S, BjuB02g22850S, BjuB02g24130S, BjuB02g24590S, BjuB02g26060S, BjuB02g26300S, BjuB02g26540S, BjuB02g26960S, BjuB02g27790S, BjuB02g27800S, BjuB02g27940S, BjuB02g28030S, BjuB02g29040S, BjuB02g29670S, BjuB02g29760S, BjuB02g30160S, BjuB02g30180S, BjuB02g30240S, BjuB02g30330S, BjuB02g30850S, BjuB02g31950S, BjuB02g33090S, BjuB02g33150S, BjuB02g33600S, BjuB02g34090S, BjuB02g34350S, BjuB02g34410S, BjuB02g34560S, BjuB02g34580S, BjuB02g34970S, BjuB02g35510S, BjuB02g35810S, BjuB02g35830S, BjuB02g36680S, BjuB02g37390S, BjuB02g37820S, BjuB02g37860S, BjuB02g38250S, BjuB02g38440S, BjuB02g38560S, BjuB02g38680S, BjuB02g38950S, BjuB02g39000S, BjuB02g39130S, BjuB02g39170S, BjuB02g39320S, BjuB02g39900S, BjuB02g40190S, BjuB02g40770S, BjuB02g41040S, BjuB02g41400S, BjuB02g41450S, BjuB02g41530S, BjuB02g43310S, BjuB02g43330S, BjuB02g43420S, BjuB02g43480S, BjuB02g43540S, BjuB02g43650S, BjuB02g44280S, BjuB02g45080S, BjuB02g45160S, BjuB02g45180S, BjuB02g45220S, BjuB02g45280S, BjuB02g45800S, BjuB02g46330S, BjuB02g46380S, BjuB02g46790S, BjuB02g48090S, BjuB02g48300S, BjuB02g48320S, BjuB02g48370S, BjuB02g48700S, BjuB02g48720S, BjuB02g49560S, BjuB02g49780S, BjuB02g50300S, BjuB02g50630S, BjuB02g50830S, BjuB02g51270S, BjuB02g51290S, BjuB02g51630S, BjuB02g52450S, BjuB02g52800S, BjuB02g52850S, BjuB02g53130S, BjuB02g53310S, BjuB02g53330S, BjuB02g53630S, BjuB02g54090S, BjuB02g54490S, BjuB02g54530S, BjuB02g54610S, BjuB02g54630S, BjuB02g54750S, BjuB02g55080S, BjuB02g55540S, BjuB02g55800S, BjuB02g55870S, BjuB02g56210S, BjuB02g56790S, BjuB02g58050S, BjuB02g58630S, BjuB02g58690S, BjuB02g59600S, BjuB02g59610S, BjuB02g59800S, BjuB02g60900S, BjuB02g61090S, BjuB02g61220S, BjuB02g62080S, BjuB02g62620S, BjuB02g62920S, BjuB02g63390S, BjuB02g63420S, BjuB02g63570S, BjuB02g63720S, BjuB02g63780S, BjuB02g64150S, BjuB02g64350S, BjuB02g64490S, BjuB02g64940S, BjuB02g64950S, BjuB02g65110S, BjuB02g65160S, BjuB02g65760S, BjuB02g65850S, BjuB02g66460S, BjuB02g66690S, BjuB02g66800S, BjuB02g67190S, BjuB02g67580S, BjuB02g67610S, BjuB02g68830S, BjuB02g68840S, BjuB02g69070S, BjuB02g69140S, BjuB02g69170S, BjuB02g69480S, BjuB02g70350S, BjuB02g70360S, BjuB02g70570S, BjuB02g70640S, BjuB02g70780S, BjuB02g72100S, BjuB02g72130S, BjuB02g72610S, BjuB02g72660S, BjuB02g72720S, BjuB02g73010S, BjuB02g73080S, BjuB02g73330S, BjuB02g73740S, BjuB02g73770S, BjuB02g74230S, BjuB02g74700S, BjuB02g75190S, BjuB02g75210S, BjuB02g75700S, BjuB02g75780S, BjuB02g76130S, BjuB03g00410S, BjuB03g00480S, BjuB03g00640S, BjuB03g00670S, BjuB03g01320S, BjuB03g03130S, BjuB03g03980S, BjuB03g04080S, BjuB03g04460S, BjuB03g05400S, BjuB03g05430S, BjuB03g05460S, BjuB03g11170S, BjuB03g11180S, BjuB03g11200S, BjuB03g11270S, BjuB03g11490S, BjuB03g11590S, BjuB03g11980S, BjuB03g12000S, BjuB03g12040S, BjuB03g12940S, BjuB03g13680S, BjuB03g14310S, BjuB03g14620S, BjuB03g14760S, BjuB03g15150S, BjuB03g15290S, BjuB03g15380S, BjuB03g15430S, BjuB03g15850S, BjuB03g16030S, BjuB03g16140S, BjuB03g16370S, BjuB03g16720S, BjuB03g17990S, BjuB03g18480S, BjuB03g18750S, BjuB03g19110S, BjuB03g19430S, BjuB03g19690S, BjuB03g19770S, BjuB03g20340S, BjuB03g21310S, BjuB03g24100S, BjuB03g24110S, BjuB03g24150S, BjuB03g24660S, BjuB03g24690S, BjuB03g24730S, BjuB03g25660S, BjuB03g27050S, BjuB03g27210S, BjuB03g27680S, BjuB03g28510S, BjuB03g29200S, BjuB03g29310S, BjuB03g29410S, BjuB03g29600S, BjuB03g30160S, BjuB03g30460S, BjuB03g32380S, BjuB03g34390S, BjuB03g35340S, BjuB03g35640S, BjuB03g36370S, BjuB03g37340S, BjuB03g37620S, BjuB03g37630S, BjuB03g38190S, BjuB03g38820S, BjuB03g39430S, BjuB03g39670S, BjuB03g40480S, BjuB03g40780S, BjuB03g41440S, BjuB03g41520S, BjuB03g41870S, BjuB03g41940S, BjuB03g42090S, BjuB03g42550S, BjuB03g42670S, BjuB03g42870S, BjuB03g43050S, BjuB03g43950S, BjuB03g44620S, BjuB03g45560S, BjuB03g46420S, BjuB03g46780S, BjuB03g47130S, BjuB03g47620S, BjuB03g48020S, BjuB03g50070S, BjuB03g50450S, BjuB03g50460S, BjuB03g50550S, BjuB03g50650S, BjuB03g50900S, BjuB03g51010S, BjuB03g51840S, BjuB03g52150S, BjuB03g52330S, BjuB03g52940S, BjuB03g53000S, BjuB03g53800S, BjuB03g53950S, BjuB03g54150S, BjuB03g54450S, BjuB03g54510S, BjuB03g55070S, BjuB03g55150S, BjuB03g56020S, BjuB03g56030S, BjuB03g56890S, BjuB03g57110S, BjuB03g57450S, BjuB03g58550S, BjuB03g58650S, BjuB03g58890S, BjuB04g00400S, BjuB04g00740S, BjuB04g00750S, BjuB04g02450S, BjuB04g02460S, BjuB04g03100S, BjuB04g04540S, BjuB04g04550S, BjuB04g05830S, BjuB04g05920S, BjuB04g06050S, BjuB04g06360S, BjuB04g07210S, BjuB04g07460S, BjuB04g07660S, BjuB04g08850S, BjuB04g12230S, BjuB04g14040S, BjuB04g14160S, BjuB04g14670S, BjuB04g15230S, BjuB04g15720S, BjuB04g17110S, BjuB04g19750S, BjuB04g19820S, BjuB04g20410S, BjuB04g21060S, BjuB04g22380S, BjuB04g22420S, BjuB04g22670S, BjuB04g23180S, BjuB04g23510S, BjuB04g23650S, BjuB04g23660S, BjuB04g24550S, BjuB04g25050S, BjuB04g25230S, BjuB04g25290S, BjuB04g25610S, BjuB04g25800S, BjuB04g25950S, BjuB04g26180S, BjuB04g26340S, BjuB04g26720S, BjuB04g26990S, BjuB04g27150S, BjuB04g27260S, BjuB04g27690S, BjuB04g28360S, BjuB04g28850S, BjuB04g29160S, BjuB04g29170S, BjuB04g29740S, BjuB04g30440S, BjuB04g30510S, BjuB04g30860S, BjuB04g31140S, BjuB04g31930S, BjuB04g31940S, BjuB04g32040S, BjuB04g32760S, BjuB04g32780S, BjuB04g32980S, BjuB04g33420S, BjuB04g33460S, BjuB04g33480S, BjuB04g33780S, BjuB04g34180S, BjuB04g34660S, BjuB04g34990S, BjuB04g35340S, BjuB04g35450S, BjuB04g35970S, BjuB04g36000S, BjuB04g36920S, BjuB04g37270S, BjuB04g37790S, BjuB04g38660S, BjuB04g39280S, BjuB04g39410S, BjuB04g39630S, BjuB04g40820S, BjuB04g40860S, BjuB04g40880S, BjuB04g41150S, BjuB04g41330S, BjuB04g41590S, BjuB04g41690S, BjuB04g41770S, BjuB04g43750S, BjuB04g44970S, BjuB04g45130S, BjuB04g45320S, BjuB04g45360S, BjuB04g45460S, BjuB04g45570S, BjuB04g46030S, BjuB04g46090S, BjuB04g46290S, BjuB04g46910S, BjuB04g47150S, BjuB04g47290S, BjuB04g47390S, BjuB04g49480S, BjuB04g49490S, BjuB04g49850S, BjuB04g50050S, BjuB04g50590S, BjuB04g50710S, BjuB04g51490S, BjuB04g52000S, BjuB04g53500S, BjuB04g53870S, BjuB04g53980S, BjuB05g00290S, BjuB05g00660S, BjuB05g00780S, BjuB05g00800S, BjuB05g00830S, BjuB05g00960S, BjuB05g00980S, BjuB05g00990S, BjuB05g01180S, BjuB05g01530S, BjuB05g01540S, BjuB05g01590S, BjuB05g01650S, BjuB05g02120S, BjuB05g02870S, BjuB05g03790S, BjuB05g03940S, BjuB05g03950S, BjuB05g03970S, BjuB05g04190S, BjuB05g04390S, BjuB05g05390S, BjuB05g06160S, BjuB05g06600S, BjuB05g07320S, BjuB05g07580S, BjuB05g08010S, BjuB05g08340S, BjuB05g10970S, BjuB05g10980S, BjuB05g11650S, BjuB05g11660S, BjuB05g11840S, BjuB05g12600S, BjuB05g12750S, BjuB05g13280S, BjuB05g15270S, BjuB05g15600S, BjuB05g17260S, BjuB05g17710S, BjuB05g18540S, BjuB05g19640S, BjuB05g21400S, BjuB05g21670S, BjuB05g22600S, BjuB05g23410S, BjuB05g23900S, BjuB05g24310S, BjuB05g24680S, BjuB05g25060S, BjuB05g25500S, BjuB05g26200S, BjuB05g26530S, BjuB05g27250S, BjuB05g27750S, BjuB05g28290S, BjuB05g28480S, BjuB05g30230S, BjuB05g30430S, BjuB05g30620S, BjuB05g31330S, BjuB05g31810S, BjuB05g31840S, BjuB05g32300S, BjuB05g32500S, BjuB05g33030S, BjuB05g33730S, BjuB05g33870S, BjuB05g34000S, BjuB05g35320S, BjuB05g36380S, BjuB05g37060S, BjuB05g38080S, BjuB05g38270S, BjuB05g38410S, BjuB05g38710S, BjuB05g39340S, BjuB05g40430S, BjuB05g40670S, BjuB05g40880S, BjuB05g42660S, BjuB05g42970S, BjuB05g43130S, BjuB05g43230S, BjuB05g43300S, BjuB05g43420S, BjuB05g43520S, BjuB05g43630S, BjuB05g44230S, BjuB05g44340S, BjuB05g44350S, BjuB05g44840S, BjuB05g44970S, BjuB05g45340S, BjuB05g45700S, BjuB05g45970S, BjuB05g46270S, BjuB05g46300S, BjuB05g46550S, BjuB05g46920S, BjuB05g47260S, BjuB05g47510S, BjuB05g47550S, BjuB05g48380S, BjuB05g48670S, BjuB05g48750S, BjuB05g49360S, BjuB05g49470S, BjuB05g49660S, BjuB05g50370S, BjuB05g50770S, BjuB05g51470S, BjuB05g51530S, BjuB05g52080S, BjuB05g53040S, BjuB05g53180S, BjuB05g53290S, BjuB05g53390S, BjuB05g53590S, BjuB05g53630S, BjuB05g53780S, BjuB05g53820S, BjuB05g55240S, BjuB05g55950S, BjuB05g56090S, BjuB05g56160S, BjuB05g57390S, BjuB05g57530S, BjuB05g57770S, BjuB05g57900S, BjuB05g58000S, BjuB05g58090S, BjuB05g58210S, BjuB05g59240S, BjuB05g59290S, BjuB05g59510S, BjuB05g59760S, BjuB05g60600S, BjuB05g60610S, BjuB05g61430S, BjuB05g61490S, BjuB05g61850S, BjuB05g62410S, BjuB05g62670S, BjuB05g62720S, BjuB06g00690S, BjuB06g00750S, BjuB06g00870S, BjuB06g01090S, BjuB06g01260S, BjuB06g01280S, BjuB06g01340S, BjuB06g01860S, BjuB06g02170S, BjuB06g02470S, BjuB06g02530S, BjuB06g02730S, BjuB06g02830S, BjuB06g03140S, BjuB06g03420S, BjuB06g03600S, BjuB06g03680S, BjuB06g04240S, BjuB06g04260S, BjuB06g04380S, BjuB06g04410S, BjuB06g04700S, BjuB06g04750S, BjuB06g04800S, BjuB06g04980S, BjuB06g05020S, BjuB06g05170S, BjuB06g05590S, BjuB06g06430S, BjuB06g06490S, BjuB06g06590S, BjuB06g06720S, BjuB06g06940S, BjuB06g07210S, BjuB06g07370S, BjuB06g08730S, BjuB06g09130S, BjuB06g09140S, BjuB06g10010S, BjuB06g10120S, BjuB06g10250S, BjuB06g10270S, BjuB06g10750S, BjuB06g11070S, BjuB06g11540S, BjuB06g11600S, BjuB06g12770S, BjuB06g13240S, BjuB06g13650S, BjuB06g14300S, BjuB06g14510S, BjuB06g14520S, BjuB06g14530S, BjuB06g14540S, BjuB06g14590S, BjuB06g14740S, BjuB06g15070S, BjuB06g15360S, BjuB06g15470S, BjuB06g16590S, BjuB06g16690S, BjuB06g16820S, BjuB06g16930S, BjuB06g17150S, BjuB06g17740S, BjuB06g17830S, BjuB06g17870S, BjuB06g18420S, BjuB06g18520S, BjuB06g19870S, BjuB06g21620S, BjuB06g21670S, BjuB06g21790S, BjuB06g22310S, BjuB06g22590S, BjuB06g22880S, BjuB06g23970S, BjuB06g24630S, BjuB06g24650S, BjuB06g24800S, BjuB06g25120S, BjuB06g25600S, BjuB06g28020S, BjuB06g29870S, BjuB06g29940S, BjuB06g30250S, BjuB06g30410S, BjuB06g30430S, BjuB06g31350S, BjuB06g31380S, BjuB06g31910S, BjuB06g32400S, BjuB06g33140S, BjuB06g33280S, BjuB06g33570S, BjuB06g33790S, BjuB06g34950S, BjuB06g35370S, BjuB06g35630S, BjuB06g35690S, BjuB06g35700S, BjuB06g36600S, BjuB06g36860S, BjuB06g37540S, BjuB06g37780S, BjuB06g38240S, BjuB06g38370S, BjuB06g39150S, BjuB06g39650S, BjuB06g40390S, BjuB06g41000S, BjuB06g41390S, BjuB06g41960S, BjuB06g42930S, BjuB06g43760S, BjuB06g44730S, BjuB06g44780S, BjuB06g45060S, BjuB06g45320S, BjuB06g46110S, BjuB06g46550S, BjuB06g46800S, BjuB06g47150S, BjuB06g47250S, BjuB06g47420S, BjuB06g47530S, BjuB06g47760S, BjuB06g47790S, BjuB06g48660S, BjuB06g49520S, BjuB06g50180S, BjuB06g50260S, BjuB06g50600S, BjuB06g50910S, BjuB06g51730S, BjuB06g52650S, BjuB06g52760S, BjuB06g52980S, BjuB06g53470S, BjuB06g54200S, BjuB06g54960S, BjuB06g55310S, BjuB06g55450S, BjuB06g55760S, BjuB06g55830S, BjuB06g56600S, BjuB06g56810S, BjuB06g57450S, BjuB06g58010S, BjuB07g01460S, BjuB07g01690S, BjuB07g02200S, BjuB07g02500S, BjuB07g02740S, BjuB07g02960S, BjuB07g03020S, BjuB07g03710S, BjuB07g03840S, BjuB07g04060S, BjuB07g04430S, BjuB07g04620S, BjuB07g04630S, BjuB07g05600S, BjuB07g07200S, BjuB07g08940S, BjuB07g09640S, BjuB07g09870S, BjuB07g10000S, BjuB07g11010S, BjuB07g12230S, BjuB07g12520S, BjuB07g12810S, BjuB07g14410S, BjuB07g17060S, BjuB07g17750S, BjuB07g18720S, BjuB07g19120S, BjuB07g20000S, BjuB07g20020S, BjuB07g20580S, BjuB07g20620S, BjuB07g21140S, BjuB07g21510S, BjuB07g22380S, BjuB07g22820S, BjuB07g22830S, BjuB07g22840S, BjuB07g25470S, BjuB07g25830S, BjuB07g25870S, BjuB07g26490S, BjuB07g26750S, BjuB07g28680S, BjuB07g28750S, BjuB07g28920S, BjuB07g29070S, BjuB07g29130S, BjuB07g29330S, BjuB07g29450S, BjuB07g31790S, BjuB07g32100S, BjuB07g33120S, BjuB07g33950S, BjuB07g34600S, BjuB07g35130S, BjuB07g35390S, BjuB07g35700S, BjuB07g35720S, BjuB07g36110S, BjuB07g36200S, BjuB07g36220S, BjuB07g36250S, BjuB07g36700S, BjuB07g37120S, BjuB07g37260S, BjuB07g37320S, BjuB07g37360S, BjuB07g39570S, BjuB07g39760S, BjuB07g39950S, BjuB07g39970S, BjuB07g40570S, BjuB07g41770S, BjuB07g42300S, BjuB07g42450S, BjuB07g42900S, BjuB07g43160S, BjuB07g43760S, BjuB07g44360S, BjuB07g44470S, BjuB07g44690S, BjuB07g45570S, BjuB07g45810S, BjuB07g46770S, BjuB07g47010S, BjuB07g47080S, BjuB07g47220S, BjuB07g47460S, BjuB07g48160S, BjuB07g48620S, BjuB07g49230S, BjuB07g49350S, BjuB07g49880S, BjuB07g49940S, BjuB07g50370S, BjuB07g50460S, BjuB07g50500S, BjuB07g51220S